A KEGG organism pathway
Organism: Runella rosea (Prokaryotes > Bacteria > Bacteroidota > Runella)
The steps and any description are KEGG's general ones. This genome's genes are matched to them by orthology.

## Reaction sequence 1 (genes listed for only part of it)
1. Palmitoyl-CoA + L-Serine => 3-Dehydrosphinganine. Palmitoyl-CoA + L-Serine <=> 3-Dehydrosphinganine + CoA + CO2 (R01281, EC 2.3.1.50). Catalysed by serine palmitoyltransferase: DR864_13545.
2. 3-Dehydrosphinganine => Sphinganine. Sphinganine + NADP+ <=> 3-Dehydrosphinganine + NADPH + H+ (R02978, EC 1.1.1.102). Catalysed by 3-dehydrosphinganine reductase: DR864_11685.
3. Sphinganine => Dihydroceramide. Reaction R06517. No gene is listed for this step.
4. Dihydroceramide => N-Acylsphingosine. Reaction R06519. No gene is listed for this step.

## Further reactions
* 3-Dehydrosphinganine => Oxidized ceramide. 3-Dehydrosphinganine + Acyl-CoA <=> Oxidized ceramide + CoA (R13552, EC 2.3.1.-). Catalysed by bacterial ceramide synthase: DR864_13550.
* Oxidized ceramide <=> Dihydroceramide (R13564, EC 1.-.-.-). Catalysed by ceramide reductase: DR864_13555.
* Digalactosylceramide => Galactosylceramide. Digalactosylceramide + H2O <=> Galactosylceramide + D-Galactose (R04019, EC 3.2.1.22). Catalysed by alpha-galactosidase: DR864_02385.
* Glucosylceramide => N-Acylsphingosine. Glucosylceramide + H2O <=> D-Glucose + N-Acylsphingosine (R01498, EC 3.2.1.45). Catalysed by glucosylceramidase: DR864_19905.
* Lactosylceramide => Glucosylceramide. Lactosylceramide + H2O <=> Glucosylceramide + D-Galactose (R03355, EC 3.2.1.23). Catalysed by beta-galactosidase: DR864_19340, DR864_23245.
* Gangliotriaosylceramide-II3 sulfate => Lactosylceramide sulfate. Gangliotriaosylceramide-II3 sulfate + H2O <=> Lactosylceramide sulfate + N-Acetyl-D-galactosamine (R12963, EC 3.2.1.52). Catalysed by hexosaminidase: DR864_00790, DR864_08540, DR864_11850, DR864_15900, DR864_18030.
* GM4 => Galactosylceramide. Galactosylceramide + N-Acetylneuraminate <=> GM4 + H2O (R04018, EC 3.2.1.18). Catalysed by sialidase-1: DR864_24685.
* Globoside => alpha-D-Galactosyl-(1->4)-beta-D-galactosyl-(1->4)-beta-D-glucosyl-(1<->1)-ceramide. alpha-D-Galactosyl-(1->4)-beta-D-galactosyl-(1->4)-beta-D-glucosyl-(1<->1)-ceramide + N-Acetyl-D-galactosamine <=> Globoside + H2O (R04184, EC 3.2.1.52). Catalysed by hexosaminidase: DR864_00790, DR864_08540, DR864_11850, DR864_15900, DR864_18030.
* alpha-D-Galactosyl-(1->4)-beta-D-galactosyl-(1->4)-beta-D-glucosyl-(1<->1)-ceramide => Lactosylceramide. alpha-D-Galactosyl-(1->4)-beta-D-galactosyl-(1->4)-beta-D-glucosyl-(1<->1)-ceramide + H2O <=> D-Galactose + Lactosylceramide (R03618, EC 3.2.1.22). Catalysed by alpha-galactosidase: DR864_02385.
* N-Acetyl-D-galactosaminyl-(N-acetylneuraminyl)-D-galactosyl-D-glucosylceramide => GM3. N-Acetyl-D-galactosaminyl-(N-acetylneuraminyl)-D-galactosyl-D-glucosylceramide + H2O <=> GM3 + N-Acetyl-D-galactosamine (R04586, EC 3.2.1.52). Catalysed by hexosaminidase: DR864_00790, DR864_08540, DR864_11850, DR864_15900, DR864_18030.
* GM3 => Lactosylceramide. Lactosylceramide + N-Acetylneuraminate <=> GM3 + H2O (R03491, EC 3.2.1.18). Catalysed by sialidase-1: DR864_24685.
* GA2 => Lactosylceramide. GA2 + H2O <=> Lactosylceramide + N-Acetyl-D-galactosamine (R03492, EC 3.2.1.52). Catalysed by hexosaminidase: DR864_00790, DR864_08540, DR864_11850, DR864_15900, DR864_18030.
* D-Glucosylsphingosine => Sphingosine. D-Glucosylsphingosine + H2O <=> D-Glucose + Sphingosine (R13178, EC 3.2.1.45). Catalysed by glucosylceramidase: DR864_19905.

This pathway is Sphingolipid metabolism - Runella rosea.
KEGG pathway run00600
Class: Metabolism > Lipid metabolism
